Organism: Cryobacterium mannosilyticum. Proteins placed by automatic annotation (unreviewed entries).

Member: 3-hydroxyacyl-CoA dehydrogenase (EC 1.1.1.35). Genes: E3O32_12345 (A0A4R8W800)
  a (3S)-3-hydroxyacyl-CoA + NAD(+) = a 3-oxoacyl-CoA + NADH + H(+) [RHEA:22432]

Pathway: fatty acid beta-oxidation (lipid metabolism) in Cryobacterium mannosilyticum.
